Organism: Spirosoma sordidisoli. Proteins placed by automatic annotation (unreviewed entries).

Sub-pathway: CoA from (R)-pantothenate
Step 1 of 5: pantothenate kinase (EC 2.7.1.33). Genes: coaX (EQG79_10420, A0A4Q2URH2), coaX (EQG79_06950, A0A4Q2UXR5)
  (R)-pantothenate + ATP = (R)-4'-phosphopantothenate + ADP + H(+) [RHEA:16373]
Step 3 of 5: phosphopantothenoylcysteine decarboxylase (EC 4.1.1.36); phosphopantothenate--cysteine ligase (CTP) (EC 6.3.2.5). Genes: coaBC (EQG79_10460, A0A4Q2UM01)
  N-[(R)-4-phosphopantothenoyl]-L-cysteine + H(+) = (R)-4'-phosphopantetheine + CO2 [RHEA:16793]
  (R)-4'-phosphopantothenate + L-cysteine + CTP = N-[(R)-4-phosphopantothenoyl]-L-cysteine + CMP + diphosphate + H(+) [RHEA:19397]
Step 4 of 5: pantetheine-phosphate adenylyltransferase (EC 2.7.7.3). Genes: coaD (EQG79_10940, A0A4Q2ULB2)
  (R)-4'-phosphopantetheine + ATP + H(+) = 3'-dephospho-CoA + diphosphate [RHEA:19801]
Step 5 of 5: dephospho-CoA kinase (EC 2.7.1.24). Genes: coaE (EQG79_22545, A0A4Q2UN71)
  3'-dephospho-CoA + ATP = ADP + CoA + H(+) [RHEA:18245]

Pathway: coenzyme A biosynthesis (cofactor biosynthesis) in Spirosoma sordidisoli.
